Organism: Micromonas commoda
Source: MapMan bin assignment (PLAZA 5.0)

Genes assigned to this bin (1):
- MCO07G547

MapMan bin: Protein biosynthesis > aminoacyl-tRNA synthetase activities > glutamyl-tRNA-dependent amidotransferase complex > component GatC
Identifier: 17.2.8.3
Parent bin: Protein biosynthesis > aminoacyl-tRNA synthetase activities > glutamyl-tRNA-dependent amidotransferase complex
